Lipopolysaccharide biosynthesis in Prevotella buccae D17
Subsystem of AGORA2 Prevotella buccae D17, a genome-scale metabolic model of Prevotella buccae D17, version 2.01. It holds 30 reactions and 17 genes.
Reactions are grouped by the subsystem they have in other AGORA2 strains.

- D-Arabinose 5-phosphate + H2O + Phosphoenolpyruvate <=> 3-Deoxy-D-manno-octulosonate 8-phosphate + phosphate in the cytoplasm. 3-deoxy-D-manno-octulosonic-acid 8-phosphate synthease, reversible (EC 2.5.1.55), encoded by HMPREF0649_RS07870. MetaNetX MNXR3176.
- H2O + 3-Deoxy-D-manno-octulosonate 8-phosphate => 3-Deoxy-D-manno-2-octulosonate + phosphate in the cytoplasm. 3-deoxy-manno-octulosonate-8-phosphatase (EC 3.1.3.45), encoded by HMPREF0649_RS07990 or WP_004342242.1. MetaNetX MNXR3175.
- CTP + 3-Deoxy-D-manno-2-octulosonate => CMP-3-deoxy-D-manno-octulosonate + Diphosphate in the cytoplasm. 3-deoxy-manno-octulosonate cytidylyltransferase (EC 2.7.7.38), encoded by HMPREF0649_RS06670 or WP_004341949.1 or WP_004340180.1 or HMPREF0649_RS00810. MetaNetX MNXR69298.
- CMP-3-deoxy-D-manno-octulosonate + KDO-lipid IV(A) <=> CMP + H+ + KDO(2)-lipid IV(A) in the cytoplasm. 3-deoxy-D-manno-octulosonic acid transferase (EC 2.4.99.13), encoded by HMPREF0649_RS08915. MetaNetX MNXR3620.
- Dodecanoyl-ACP (n-C12:0ACP) + KDO(2)-lipid IV(A) => acyl carrier protein + KDO(2)-lipid IV(A) with laurate in the cytoplasm. Endotoxin Synthesis (lauroyl transferase) (EC 2.3.1.-), encoded by HMPREF0649_RS06925. MetaNetX MNXR37169.
- KDO(2)-lipid IV(A) with laurate + Myristoyl-ACP (n-C14:0ACP) => acyl carrier protein + KDO(2)-lipid (A) in the cytoplasm. Endotoxin Synthesis (myristoyl transferase) (EC 2.3.1.-), no gene assigned. MetaNetX MNXR26675.
- ADP-L-glycero-D-manno-heptose + KDO(2)-lipid (A) => ADP + H+ + heptosyl-kdo2-lipidA in the cytoplasm. heptosyltransferase I (LPS core synthesis) (EC 2.4.1.-), no gene assigned. MetaNetX MNXR2941.
- ADP-L-glycero-D-manno-heptose + heptosyl-kdo2-lipidA => ADP + H+ + heptosyl-heptosyl-kdo2-lipidA in the cytoplasm. heptosyltransferase II (LPS core synthesis) (EC 2.4.1.-), no gene assigned. MetaNetX MNXR2942.
- ATP + heptosyl-heptosyl-kdo2-lipidA => ADP + H+ + phospho-heptosyl-heptosyl-kdo2-lipidA in the cytoplasm. LPS heptose kinase I (LPS core synthesis) (EC 2.7.1.166), no gene assigned. MetaNetX MNXR69227.
- ADP-L-glycero-D-manno-heptose + phospho-heptosyl-heptosyl-kdo2-lipidA => ADP + H+ + heptosyl-phospho-heptosyl-heptosyl-kdo2-lipidA in the cytoplasm. heptosyltransferase III (LPS core synthesis) (EC 2.4.1.-), no gene assigned. MetaNetX MNXR83108.
- ATP + heptosyl-phospho-heptosyl-heptosyl-kdo2-lipidA => ADP + H+ + phospho-heptosyl-phospho-heptosyl-heptosyl-kdo2-lipidA in the cytoplasm. LPS heptose kinase II (LPS core synthesis) (EC 2.7.1.167), no gene assigned. MetaNetX MNXR69228.
- CMP-3-deoxy-D-manno-octulosonate + phospho-heptosyl-phospho-heptosyl-heptosyl-kdo2-lipidA => CMP + H+ + kdo-phospho-heptosyl-phospho-heptosyl-heptosyl-kdo2-lipidA in the cytoplasm. 3-deoxy-D-manno-octulosonic acid transferase III (LPS core biosynthesis) (EC 2.4.99.12), no gene assigned. MetaNetX MNXR69478.
- dTDP-L-rhamnose + kdo-phospho-heptosyl-phospho-heptosyl-heptosyl-kdo2-lipidA => dTDP + H+ + inner core oligosaccharide lipid A (E coli) in the cytoplasm. rhamnosyltransferase I (LPS core biosynthesis) (EC 2.4.1.-), no gene assigned. MetaNetX MNXR94267.
- inner core oligosaccharide lipid A (E coli) + UDPglucose => glucosyl-inner core oligosaccharide lipid A + H+ + UDP in the cytoplasm. glucosyltransferase I (LPS core synthesis) (EC 2.4.1.-), no gene assigned. MetaNetX MNXR94192.
- glucosyl-inner core oligosaccharide lipid A + UDPglucose => galactosyl-glucosyl-inner core oligosaccharide lipid A + H+ + UDP in the cytoplasm. galactosyltransferase I (LPS core synthesis) (EC 2.4.1.-), no gene assigned. MetaNetX MNXR69104.
- galactosyl-glucosyl-inner core oligosaccharide lipid A + UDPglucose => glucosyl-galactosyl-glucosyl-inner core oligosaccharide lipid A + H+ + UDP in the cytoplasm. glucosyltransferase II (LPS core synthesis) (EC 2.4.1.-), no gene assigned. MetaNetX MNXR69158.
- glucosyl-galactosyl-glucosyl-inner core oligosaccharide lipid A + UDPglucose => glucosyl-glucosyl-galactosyl-glucosyl-inner core oligosaccharide lipid A + H+ + UDP in the cytoplasm. glucosyltransferase III (LPS core synthesis) (EC 2.4.1.-), no gene assigned. MetaNetX MNXR69159.
- ADP-L-glycero-D-manno-heptose + glucosyl-glucosyl-galactosyl-glucosyl-inner core oligosaccharide lipid A => ADP + core oligosaccharide lipid A + H+ in the cytoplasm. heptosyltransferase IV (LPS core synthesis) (EC 2.4.1.56), no gene assigned. MetaNetX MNXR83109.
- CMP-3-deoxy-D-manno-octulosonate + 2,3,23-Tetrakis(beta-hydroxymyristoyl)-D-glucosaminyl-1,6-beta-D-glucosamine 1,4-bisphosphate => CMP + H+ + KDO-lipid IV(A) in the cytoplasm. 3-deoxy-D-manno-octulosonic acid transferase (EC 2.4.99.12), encoded by HMPREF0649_RS08915. MetaNetX MNXR3619.
- Sedoheptulose 7-phosphate <=> D-Glycero-D-manno-heptose 7-phosphate in the cytoplasm. sedoheptulose 7-phosphate isomerase (reversible) (EC 5.3.1.-), no gene assigned. MetaNetX MNXR19002.
- ATP + D-Glycero-D-manno-heptose 7-phosphate => ADP + D-Glycero-D-manno-heptose 1,7-bisphosphate + H+ in the cytoplasm. D-glycero-D-manno-heptose 7-phosphate kinase (EC 2.7.1.167, 2.7.7.70), no gene assigned. MetaNetX MNXR58824.
- D-Glycero-D-manno-heptose 1,7-bisphosphate + H2O => D-Glycero-D-manno-heptose 1-phosphate + phosphate in the cytoplasm. D-glycero-D-manno-heptose 1,7-bisphosphate phosphatase (EC 3.1.3.82, 3.1.3.83), no gene assigned. MetaNetX MNXR2786.
- ATP + D-Glycero-D-manno-heptose 1-phosphate + H+ => ADP-D-glycero-D-manno-heptose + Diphosphate in the cytoplasm. D-glycero-D-manno-hepose 1-phosphate adenyltransferase (EC 2.7.1.167, 2.7.7.70), no gene assigned. MetaNetX MNXR74523.
- ADP-D-glycero-D-manno-heptose => ADP-L-glycero-D-manno-heptose in the cytoplasm. ADP-D-glycero-D-manno-heptose epimerase (EC 5.1.3.20), no gene assigned. MetaNetX MNXR74422.
- dTDP-4-dehydro-6-deoxy-L-mannose(2-) + H+ + NADPH <=> dTDP-L-rhamnose + NADP+ in the cytoplasm. dTDP-4-dehydrorhamnose reductase, reversible (EC 1.1.1.133), encoded by HMPREF0649_RS09875 or HMPREF0649_RS09875. MetaNetX MNXR69950.
- H2O + UDP-3-O-(3-hydroxytetradecanoyl)-N-acetylglucosamine => Acetate + UDP-3-O-(3-hydroxytetradecanoyl)-D-glucosamine in the cytoplasm. UDP-3-O-acetylglucosamine deacetylase (EC 3.5.1.108), encoded by WP_036927980.1. MetaNetX MNXR56025.
- (R)-3-Hydroxytetradecanoyl-[acyl-carrier protein] + UDP-3-O-(3-hydroxytetradecanoyl)-D-glucosamine => acyl carrier protein + H+ + UDP-2,3-bis(3-hydroxytetradecanoyl)glucosamine in the cytoplasm. UDP-3-O-(3-hydroxymyristoyl)glucosamine acyltransferase (EC 2.3.1.191), encoded by HMPREF0649_RS06370. MetaNetX MNXR38093.
- 2,3-Bis(3-hydroxytetradecanoyl)-beta-D-glucosaminyl 1-phosphate + UDP-2,3-bis(3-hydroxytetradecanoyl)glucosamine => H+ + Lipid A Disaccharide + UDP in the cytoplasm. Lipid A disaccaride synthase (EC 2.4.1.182), encoded by HMPREF0649_RS00800 or WP_004340177.1. MetaNetX MNXR55674.
- ATP + Lipid A Disaccharide => ADP + H+ + 2,3,23-Tetrakis(beta-hydroxymyristoyl)-D-glucosaminyl-1,6-beta-D-glucosamine 1,4-bisphosphate in the cytoplasm. Tetraacyldisaccharide 4kinase (EC 2.7.1.130), encoded by WP_004340527.1 or HMPREF0649_RS01820. MetaNetX MNXR5010.
- H2O + UDP-2,3-bis(3-hydroxytetradecanoyl)glucosamine => 2 H+ + 2,3-Bis(3-hydroxytetradecanoyl)-beta-D-glucosaminyl 1-phosphate + UMP in the cytoplasm. UDP-sugar hydrolase (EC 3.6.1.45), encoded by HMPREF0649_RS03245. MetaNetX MNXR5314.

Genes: HMPREF0649_RS08915, HMPREF0649_RS06925, HMPREF0649_RS06670, WP_004341949.1, WP_004340180.1, HMPREF0649_RS00810, HMPREF0649_RS07990, WP_004342242.1, HMPREF0649_RS07870, HMPREF0649_RS00800, WP_004340177.1, HMPREF0649_RS09875, WP_004340527.1, HMPREF0649_RS01820, HMPREF0649_RS06370, WP_036927980.1, HMPREF0649_RS03245